Beta-alanine biosynthesis I

Organism: Nicotiana attenuata
Source: Plant Reactome R-NAT-1119567; GO: beta-alanine biosynthetic process (GO:0019483)

Inferred computationally, by protein orthology, from the curated rice pathway; names of forms and residue numbers follow that pathway's proteins.

Part of: Amino acid biosynthesis

Steps, following the curated links (steps without a link are placed after those that make their inputs):

Step 1: Conversion of spermidine to spermine
Equation: SPM + H2O2 + 3-aminopropionaldehyde -> O2 + SPN + H2O
Location: cytosol
Catalyst: Homologues of PAO1 [plasma membrane], spermine oxidase activity (EC 1.5.3.16)
Where:
  SPM = spermidine(3+)
  3-aminopropionaldehyde = 3-aminopropanal
  SPN = spermine(4+)
  Homologues of PAO1 = any of PAO5_2, PAO5_1, PAO5_0

Step 2: Conversion of spermine to spermidine
Equation: SPN + O2 + H2O -> SPM + H2O2 + 3-aminopropionaldehyde
Location: cytosol
Catalyst: PAO1 [plasma membrane], spermine oxidase activity (EC 1.5.3.16)

Step 3: Conversion of spermidine to 1,3-diaminopropane
Equation: H2O + hydrogen acceptor + SPM -> hydrogen donor + 4-aminobutanal + 1,3-diaminopropane
Location: cytosol
Catalyst: PAO1 [plasma membrane], obsolete spermidine oxidase (propane-1,3-diamine-forming) activity (EC 1.5.3.14)
Where:
  1,3-diaminopropane = trimethylenediamine
Leads to: step 4

Step 4: Conversion of 1,3-diaminopropane to 3-aminopropionaldehyde
Equation: 1,3-diaminopropane + H2O + O2 -> 3-aminopropionaldehyde + NH3 + H2O2
Location: cytosol
Catalyst: Amine oxidase, primary methylamine oxidase activity (EC 1.4.3.21)
Where:
  Amine oxidase = any of A4A49_01498, AMO_0
Leads to: step 5

Step 5: Conversion of 3-aminopropionaldehyde to beta-alanine
Equation: 3-aminopropionaldehyde + NAD(P)+ + H2O -> b-Ala + NAD(P)H
Location: cytosol
Catalyst: Aldehyde dehydrogenase, aldehyde dehydrogenase (NAD+) activity (EC 1.2.1.3)
Where:
  NAD(P)+ = any of NAD+, NADP+
  b-Ala = beta-alanine zwitterion
  NAD(P)H = any of NADH, NADPH
  Aldehyde dehydrogenase = any of ALDH7B4, Homologues of Aldehyde dehydrogenase
  Homologues of Aldehyde dehydrogenase = any of ALDH3F1_0, ALDH3F1_1
Leads on, in another pathway, to: Beta-alanine methylation (in Beta-alanine betaine biosynthesis); Beta-alanine betaine biosynthesis

Members (9): A4A49_01498, ALDH3F1_0, ALDH3F1_1, ALDH7B4, AMO_0, PAO1, PAO5_0, PAO5_1, PAO5_2